[Ashbya] aceris (nom. inval.)
=============================

Carbohydrate-active enzymes of this genome, by CAZy family (locus or protein name [GenBank protein]).
Taxonomy ID: 566037
Lineage: cellular organisms; Eukaryota; Opisthokonta; Fungi; Dikarya; Ascomycota; saccharomyceta; Saccharomycotina; Saccharomycetes; Saccharomycetales; Saccharomycetaceae; Eremothecium; unclassified Eremothecium; [Ashbya] aceris (nom. inval.)
Glycoside Hydrolases (GH) in 43 proteins; GlycosylTransferases (GT) in 58 proteins; Carbohydrate Esterases (CE) in 1 proteins; Auxiliary Activitys (AA) in 3 proteins; Carbohydrate-Binding Modules (CBM) in 9 proteins

GH5 (4): AACERI_AaceriABL101C [AGO10354.1]; AACERI_AaceriAAR146W [AGO10139.1]; AACERI_AaceriAAR017W [AGO10007.1]; AACERI_AaceriAEL220C [AGO12141.1]
GH13+GH133 (1): AACERI_AaceriAEL276C [AGO12091.1]
GH15 (1): AACERI_AaceriADL225W [AGO11561.1]
GH16 (2): AACERI_AaceriAFR545W [AGO10960.1]; AACERI_AaceriAGR318C [AGO11995.1]
GH17 (2): AACERI_AaceriAGL343C [AGO13539.1]; AACERI_AaceriAGL354C [AGO12858.1]
GH18 (1): AACERI_AaceriACL166W [AGO13498.1]
GH28 (1): AACERI_AaceriADR327W [AGO12793.1]
GH31 (1): AACERI_AaceriAAR173C [AGO10166.1]
GH32 (1): AACERI_AaceriAFR529W [AGO10974.1]
GH37 (1): AACERI_AaceriAER001C [AGO12356.1]
GH38 (1): AACERI_AaceriAGR385C [AGO10744.1]
GH47 (3): AACERI_AaceriAER165W [AGO12508.1]; AACERI_AaceriACR213W [AGO11458.1]; AACERI_AaceriADL390W [AGO12866.1]
GH63 (1): AACERI_AaceriAFR483C [AGO11017.1]
GH65 (1): AACERI_AaceriAGL271W [AGO13608.1]
GH72 (3): AACERI_AaceriADL175W [AGO11607.1]; AACERI_AaceriADL021W [AGO11754.1]; AACERI_AaceriAER347W [AGO14143.1]
GH72+CBM43 (3): AACERI_AaceriAGL351W [AGO13531.1]; AACERI_AaceriACL182C [AGO13513.1]; AACERI_AaceriAGL352W [AGO12860.1]
GH76 (3): AACERI_AaceriABR060W [AGO10512.1]; AACERI_AaceriAFR530W [AGO10973.1]; AACERI_AaceriACL200W [AGO13529.1]
GH81 (2): AACERI_AaceriAGL161C [AGO13710.1]; AACERI_AaceriAGL208C [AGO13667.1]
GH92 (1): AACERI_AaceriADR339C [AGO10688.1]
GH125 (1): AACERI_AaceriAFR430C [AGO11053.1]
GH132 (3): AACERI_AaceriAER372C [AGO14166.1]; AACERI_AaceriAEL312C [AGO10211.1]; AACERI_AaceriADR322W [AGO12789.1]
GHnc (3): AACERI_AaceriABL063C [AGO10392.1]; AACERI_AaceriAFR723C [AGO10792.1]; AACERI_AaceriAFL167C [AGO12998.1]
GT1 (3): AACERI_AaceriAFR681W [AGO10833.1]; AACERI_AaceriAGL202W [AGO13673.1]; AACERI_AaceriAGL042W [AGO13826.1]
GT2 (5): AACERI_AaceriAEL189W [AGO12172.1]; AACERI_AaceriAEL275C [AGO12092.1]; AACERI_AaceriABL153W [AGO10303.1]; AACERI_AaceriAEL190W [AGO12171.1]; AACERI_AaceriAFL133C [AGO13029.1]
GT3 (1): AACERI_AaceriAAR008W [AGO09998.1]
GT4 (3): AACERI_AaceriAAL108C [AGO09882.1]; AACERI_AaceriADL235W [AGO11552.1]; AACERI_AaceriAFL098W [AGO13062.1]
GT8 (1): AACERI_AaceriACR254C [AGO12810.1]
GT15 (5): AACERI_AaceriACR251C [AGO12807.1]; AACERI_AaceriAEL243W [AGO12120.1]; AACERI_AaceriADL265WA [AGO11526.1]; AACERI_AaceriADR048W [AGO11819.1]; AACERI_AaceriAGL267C [AGO13612.1]
GT20 (3): AACERI_AaceriADL378W [AGO12878.1]; AACERI_AaceriAER276C [AGO12615.1]; AACERI_AaceriAGR132W [AGO13990.1]
GT21 (1): AACERI_AaceriACR207W [AGO11453.1]
GT22 (4): AACERI_AaceriABL185C [AGO10271.1]; AACERI_AaceriAFR395C [AGO11084.1]; AACERI_AaceriADL281C [AGO12967.1]; AACERI_AaceriAAR043C [AGO10033.1]
GT24 (1): AACERI_AaceriADR364W [AGO12027.1]
GT32 (2): AACERI_AaceriAFR435W [AGO11048.1]; AACERI_AaceriAFR465C [AGO10652.1]
GT33 (1): AACERI_AaceriADL338C [AGO12912.1]
GT34 (2): AACERI_AaceriAFR454W [AGO10640.1]; AACERI_AaceriAEL142W [AGO12216.1]
GT35 (1): AACERI_AaceriAFR547W [AGO10958.1]
GT39 (4): AACERI_AaceriADR279C [AGO12747.1]; AACERI_AaceriABL085W [AGO10370.1]; AACERI_AaceriAAL050W [AGO09941.1]; AACERI_AaceriACR290W [AGO12842.1]
GT48 (3): AACERI_AaceriAGL353W [AGO12859.1]; AACERI_AaceriACL181C [AGO13512.1]; AACERI_AaceriAAR053W (fragment) [AGO10043.1]
GT50 (1): AACERI_AaceriACR034W [AGO11294.1]
GT57 (2): AACERI_AaceriADR210C [AGO12684.1]; AACERI_AaceriACR004W [AGO11264.1]
GT58 (1): AACERI_AaceriAGL299C [AGO13582.1]
GT59 (1): AACERI_AaceriADL138C [AGO11642.1]
GT62 (3): AACERI_AaceriABL124W [AGO10332.1]; AACERI_AaceriAFR357W [AGO11121.1]; AACERI_AaceriAGL259C [AGO13619.1]
GT66 (1): AACERI_AaceriAFR491W [AGO11009.1]
GT71 (8): AACERI_AaceriAEL082W [AGO12278.1]; AACERI_AaceriAAR183C [AGO10176.1]; AACERI_AaceriABR245C [AGO11513.1]; AACERI_AaceriADR020C [AGO11792.1]; AACERI_AaceriAEL148W [AGO12211.1]; AACERI_AaceriAER018C [AGO12372.1]; AACERI_AaceriAFL235W [AGO14282.1]; AACERI_AaceriAEL345W [AGO10245.1]
GT76 (1): AACERI_AaceriAER005C [AGO12360.1]
CE4 (1): AACERI_AaceriADL036C [AGO11739.1]
AA1 (3): AACERI_AaceriADR132W [AGO11897.1]; AACERI_AaceriABR228C [AGO11497.1]; AACERI_AaceriADR239W [AGO12711.1]
CBM18+GH16 (1): AACERI_AaceriADR078C [AGO11847.1]
CBM21 (2): AACERI_AaceriADL083C [AGO11693.1]; AACERI_AaceriAGR275C [AGO11954.1]
CBM48 (2): AACERI_AaceriABL133C [AGO10323.1]; AACERI_AaceriAER361C [AGO14157.1]
CBM48+GH13 (1): AACERI_AaceriAEL044W [AGO12315.1]